Organism: Helianthus annuus
Source: MapMan bin assignment (PLAZA 5.0)

Genes assigned to this bin (10):
HanXRQChr01g0009381, HanXRQChr01g0021181, HanXRQChr04g0120551, HanXRQChr06g0170721, HanXRQChr07g0191901, HanXRQChr07g0196781, HanXRQChr11g0325251, HanXRQChr11g0341841, HanXRQChr13g0390061, HanXRQChr13g0392631

MapMan bin: Protein homeostasis > ubiquitin-proteasome system > ubiquitin-fold protein conjugation > ubiquitin conjugation (ubiquitylation) > ubiquitin-ligase E3 activities > RING-domain E3 ligase activities > E3 ubiquitin ligase (SINA)
Identifier: 19.2.2.1.4.3.5
Parent bin: Protein homeostasis > ubiquitin-proteasome system > ubiquitin-fold protein conjugation > ubiquitin conjugation (ubiquitylation) > ubiquitin-ligase E3 activities > RING-domain E3 ligase activities
